Heparin biosynthesis in Lepidothrix coronata

Class: Glycan metabolism. Proteins placed by automatic annotation (unreviewed entries).

Member: heparosan-N-sulfate-glucuronate 5-epimerase (EC 5.1.3.17). Genes: GLCE (A0A6J0IG99), LOC108507862 (A0A6J0IYE1)
  [heparosan-N-sulfate](n) = [heparan-N-sulfate](n) [RHEA:20197]
Member: [heparan sulfate]-glucosamine N-sulfotransferase (EC 2.8.2.8). Genes: NDST1 (A0A6J0I9V9)
  alpha-D-glucosaminyl-[heparan sulfate](n) + 3'-phosphoadenylyl sulfate = N-sulfo-alpha-D-glucosaminyl-[heparan sulfate](n) + adenosine 3',5'-bisphosphate + 2 H(+) [RHEA:21980]
Other members. Genes: NDST2 (A0A6J0GKL6), LOC108502308 (A0A6J0I1N6), NDST4 (A0A6J0I295)
